EMBL GEMs Labrenzia suaedae DSM 22153: Lipids
Organism: Labrenzia suaedae DSM 22153
5 reactions and 2 genes.
The model file names no subsystems; reactions are grouped by the subsystem or pathway that their identifiers have in BiGG, VMH, KEGG or MetaCyc, so a group may be only a fragment of its pathway.

reaction | equation | compartment | EC | gene rule | PMID
Acetyl CoA C acyltransferase  decanoyl CoA | Acetyl-CoA + Decanoyl CoA <=> 3-Oxododecanoyl-CoA + CoA | cytosol | 2.3.1.16 | - | -
Acetyl CoA C acyltransferase  dodecanoyl CoA | Acetyl-CoA + Dodecanoyl CoA n C120CoA <=> 3-Oxotetradecanoyl-CoA + CoA | cytosol | - | - | -
Acyl CoA dehydrogenase  2 methylbutnoyl CoA | O2 + 2 2-Methylbutanoyl-CoA => 2 H2O + 2 Trans-2-Methylbut-2-enoyl-CoA | cytosol | 1.3.99.2 | WP_073014832.1 | -
Acyl CoA dehydrogenase  decanoyl CoA | NAD+ + Decanoyl CoA <=> Trans-Dec-2-enoyl-CoA + H+ + NADH | cytosol | 1.1.1, 1.3.99.3 | WP_073010237.1 or WP_073014832.1 | -
Acyl CoA dehydrogenase  dodecanoyl CoA | NAD+ + Dodecanoyl CoA n C120CoA <=> H+ + NADH + Trans Dodec 2 enoyl CoA | cytosol | - | WP_073010237.1 or WP_073014832.1 | -